Glycolysis in Bartonella henselae str. Houston-1

Class: Carbohydrate degradation. Proteins placed by automatic annotation (unreviewed entries).

Sub-pathway: D-glyceraldehyde 3-phosphate and glycerone phosphate from D-glucose
Step 4 of 4: fructose-bisphosphate aldolase (EC 4.1.2.13). Genes: fbaB (BH15060, A0A0R4J904)
  beta-D-fructose 1,6-bisphosphate = D-glyceraldehyde 3-phosphate + dihydroxyacetone phosphate [RHEA:14729]

Sub-pathway: pyruvate from D-glyceraldehyde 3-phosphate
Step 5 of 5: pyruvate kinase (EC 2.7.1.40). Genes: pykA (BH15120, A0A0R4J8S8)
  pyruvate + ATP = phosphoenolpyruvate + ADP + H(+) [RHEA:18157]
